pyruvate fermentation to ethanol II

Organism: Carica papaya
Source: PapayaCyc enzyme list, placed on PMN pathways by enzyme name (computationally predicted pathway/genome database)

Reactions in order:
1. H+ + pyruvate => acetaldehyde + CO2 (EC 4.1.1.1; RXN-6161)
   enzyme: pyruvate decarboxylase, encoded by EVM.TU.SUPERCONTIG_120.23, EVM.TU.SUPERCONTIG_7.43
2. acetaldehyde + NADH + H+ <=> ethanol + NAD+ (EC 1.1.1.1; ALCOHOL-DEHYDROG-RXN)
   enzyme: alcohol dehydrogenase, encoded by EVM.TU.SUPERCONTIG_26.227, EVM.TU.SUPERCONTIG_26.228, EVM.TU.SUPERCONTIG_26.229, EVM.TU.SUPERCONTIG_278.2, EVM.TU.SUPERCONTIG_3102.1, EVM.TU.SUPERCONTIG_36.171, EVM.TU.SUPERCONTIG_42.139, EVM.TU.SUPERCONTIG_43.123, EVM.TU.SUPERCONTIG_87.56, EVM.TU.SUPERCONTIG_49.68, EVM.TU.SUPERCONTIG_168.2

Genes (13): EVM.TU.SUPERCONTIG_120.23, EVM.TU.SUPERCONTIG_7.43, EVM.TU.SUPERCONTIG_26.227, EVM.TU.SUPERCONTIG_26.228, EVM.TU.SUPERCONTIG_26.229, EVM.TU.SUPERCONTIG_278.2, EVM.TU.SUPERCONTIG_3102.1, EVM.TU.SUPERCONTIG_36.171, EVM.TU.SUPERCONTIG_42.139, EVM.TU.SUPERCONTIG_43.123, EVM.TU.SUPERCONTIG_87.56, EVM.TU.SUPERCONTIG_49.68, EVM.TU.SUPERCONTIG_168.2

Identifier: PWY-5486
Synonyms: pyruvic acid fermentation to ethanol II
Pathway class: Pyruvate Fermentation to Ethanol
Linked pathways: pyruvate -> chitin deacetylation
Evidence in the reference record: computational

Summary (from the reference record of this pathway):
Plants need to be able to survive under low oxygen conditions, for example, during flooding. In order to be able to maintain glycolysis under these conditions, they need to regenerate NAD+ through fermentation. There is evidence for the presence of the two enzymes required for the conversion of pyruvate to ethanol via an acetaldehyde intermediate in Arabidopsis [PMID 12857811]. In general, this is a common natural pathway that is also used for the generation of alcoholic beverages and breads. The enzyme pyruvate decarboxylase (PDC) catalyzes the key step of this pathway. This enzyme is common in higher plants and fungi, but is rare in prokaryotes, and completely absent in animals[PMID 9655927]. The only prokaryotes in which PDC activity has been confirmed (as of 2007) are Zymomonas mobilis, Sarcina ventriculi, Clostridium botulinum, Acetobacter species and Erwinia amylovora. While the pathway in mostly known for its occurence in yeast, it is also common in higher plants upon conditions of oxygen deprivation caused by flooding (see sucrose degradation II (sucrose synthase)). General Background This pathway describes a fermentation of pyruvate to ethanol, a common natural pathway that is also used for the generation of alcoholic beverages and breads. The enzyme ENZRXN-12106 (PDC) catalyzes the key step of this pathway. This enzyme is common in higher plants and fungi, but is rare in prokaryotes, and completely absent in animals [PMID 9655927]. The only prokaryotes in which PDC activity has been confirmed (as of 2007) are Zymomonas mobilis, Clostridium ventriculi, Clostridium botulinum, Acetobacter species and Erwinia amylovora. While the pathway in mostly known for its occurence in yeast, it is also common in higher plants upon conditions of oxygen deprivation caused by flooding (see sucrose degradation II (sucrose synthase)).
